MapMan bin: Protein modification > acetylation > NatA N-terminal acetylase complex > catalytic component NAA10
Species: Durio zibethinus
Database: MapMan bin assignment (PLAZA 5.0)
Identifier: 18.2.1.1
Parent bin: Protein modification > acetylation > NatA N-terminal acetylase complex

Genes assigned to this bin (2):
- Duzib133G1108
- Duzib138G1825
